A KEGG organism pathway
Organism: Betaproteobacteria bacterium GR16-43 (Prokaryotes > Bacteria > Betaproteobacteria > unclassified Betaproteobacteria)
Derived from the reference map by orthology, which does not show that the pathway is active here.

[Reactions]
  5-Fluoromuconolactone => 2-Maleylacetate. 5-Fluoromuconolactone + H2O <=> 2-Maleylacetate + Hydrofluoric acid (R08120, EC 3.1.1.45). Catalysed by carboxymethylenebutenolidase: BWI17_16930.
  4-Fluoromuconolactone => 2-Maleylacetate. 4-Fluoromuconolactone + H2O <=> 2-Maleylacetate + Hydrofluoric acid (R08121, EC 3.1.1.45). Catalysed by carboxymethylenebutenolidase: BWI17_16930.

This pathway is Fluorobenzoate degradation - Betaproteobacteria bacterium GR16-43.
KEGG pathway beba00364
Class: Metabolism > Xenobiotics biodegradation and metabolism
